Organism: Oryza sativa Japonica Group. PlantSEED functional roles with their genes and reactions; genes were assigned by protein similarity to curated Arabidopsis enzymes.

GTP cyclohydrolase I (EC 3.5.4.16) type 1
  genes: LOC_Os04g56710.1
  H2O + GTP => Formate + H+ + 7,8-Dihydroneopterin 3'-triphosphate
Dihydroneopterin aldolase (EC 4.1.2.25)
  genes: LOC_Os09g38759.1, LOC_Os08g44210.1, LOC_Os06g06100.1
  Dihydroneopterin <=> Glycolaldehyde + 6-hydroxymethyl dihydropterin
2-amino-4-hydroxy-6-hydroxymethyldihydropteridine pyrophosphokinase (EC 2.7.6.3)
  genes: LOC_Os07g42632.1
  ATP + 6-hydroxymethyl dihydropterin <=> AMP + H+ + 2-Amino-4-hydroxy-6-hydroxymethyl-7-8-dihydropteridinediphosphate
Dihydropteroate synthase (EC 2.5.1.15)
  genes: LOC_Os07g42632.1
  ABEE + 2-Amino-4-hydroxy-6-hydroxymethyl-7-8-dihydropteridinediphosphate => PPi + Dihydropteroate
Dihydrofolate synthase (EC 6.3.2.12)
  genes: LOC_Os12g42870.1
  ATP + L-Glutamate + Dihydropteroate <=> ADP + Phosphate + H+ + Dihydrofolate
Dihydrofolate reductase (EC 1.5.1.3)
  genes: LOC_Os12g26060.1, LOC_Os11g29390.1
  NADP + Tetrahydrofolate <=> NADPH + H+ + Dihydrofolate
Para-aminobenzoate synthase, amidotransferase component (EC 2.6.1.85)
  genes: LOC_Os06g48620.1
  L-Glutamine + Chorismate <=> L-Glutamate + ADC
Para-aminobenzoate synthase, aminase component (EC 2.6.1.85)
  genes: LOC_Os06g48620.1
  L-Glutamine + Chorismate <=> L-Glutamate + ADC
Folylpolyglutamate synthase (EC 6.3.2.17)
  genes: LOC_Os10g35940.1, LOC_Os03g02030.1
  ATP + L-Glutamate + Tetrahydrofolate <=> ADP + Phosphate + H+ + THF-L-glutamate
Methenyltetrahydrofolate cyclohydrolase (EC 3.5.4.9)
  genes: LOC_Os09g15810.1, LOC_Os05g05830.1, LOC_Os02g02850.1
  H2O + 5-10-Methenyltetrahydrofolate <=> H+ + 10-Formyltetrahydrofolate
  H2O + CPD-5727 <=> FORMYL-THF-GLU-N
Formate--tetrahydrofolate ligase (EC 6.3.4.3)
  genes: LOC_Os09g27420.1
  ATP + Formate + Tetrahydrofolate <=> ADP + Phosphate + 10-Formyltetrahydrofolate
  ADP + Phosphate + FORMYL-THF-GLU-N <=> ATP + Formate + THF-GLU-N
10-Formyltetrahydrofolate transport
  genes: LOC_Os03g52430.1, LOC_Os03g58080.1, LOC_Os07g07654.1
  10-Formyltetrahydrofolate [inside] <=> 10-Formyltetrahydrofolate [outside]
Serine hydroxymethyltransferase (EC 2.1.2.1)
  genes: LOC_Os03g52840.1, LOC_Os05g35440.1, LOC_Os01g65410.1, LOC_Os12g22030.1, LOC_Os11g26860.1
  H2O + Glycine + 5-10-Methylenetetrahydrofolate <=> L-Serine + Tetrahydrofolate
Tetrahydrofolate transport
  genes: LOC_Os03g52430.1, LOC_Os03g58080.1, LOC_Os07g07654.1
  Tetrahydrofolate [inside] <=> Tetrahydrofolate [outside]
5,10-methenyltetrahydrofolate to 5-formyltetrahydrofolate hydrolase
  genes: LOC_Os03g52840.1, LOC_Os05g35440.1, LOC_Os01g65410.1, LOC_Os12g22030.1, LOC_Os11g26860.1
  H2O + 5-10-Methenyltetrahydrofolate <=> H+ + 5-Formyltetrahydrofolate
5-Formyltetrahydrofolate transport
  genes: LOC_Os03g52430.1, LOC_Os03g58080.1, LOC_Os07g07654.1
  5-Formyltetrahydrofolate [inside] <=> 5-Formyltetrahydrofolate [outside]
Aminodeoxychorismate lyase (EC 4.1.3.38)
  genes: LOC_Os02g17330.1, LOC_Os05g15530.1
  ADC => Pyruvate + H+ + ABEE
UDP-glucose:p-aminobenzoate glucosyltransferase
  genes: LOC_Os09g34230.1, LOC_Os09g34250.1, LOC_Os06g39270.1, LOC_Os09g34214.1, LOC_Os04g12710.1, LOC_Os03g48740.1, LOC_Os04g12950.1, LOC_Os09g34270.1, LOC_Os04g12720.1
  UDP-glucose + ABEE <=> UDP + p-PAPA-Glc
5-Methylenetetrahydrofolate transport
  genes: LOC_Os03g52430.1, LOC_Os03g58080.1, LOC_Os07g07654.1
  5-10-Methylenetetrahydrofolate [inside] <=> 5-10-Methylenetetrahydrofolate [outside]
5-Methyltetrahydrofolate transport
  genes: LOC_Os03g52430.1, LOC_Os03g58080.1, LOC_Os07g07654.1
  5-Methyltetrahydrofolate [inside] <=> 5-Methyltetrahydrofolate [outside]
5-Methylenyltetrahydrofolate transport
  genes: LOC_Os03g52430.1, LOC_Os03g58080.1, LOC_Os07g07654.1
  5-10-Methenyltetrahydrofolate [inside] <=> 5-10-Methenyltetrahydrofolate [outside]

PlantSEED subsystem: Folate biosynthesis.
Class: Cofactors
MetaCyc pathways covered: folate polyglutamylation; 6-hydroxymethyl-dihydropterin diphosphate biosynthesis I; 4-aminobenzoate biosynthesis